Iron-sulfur cluster biosynthesis in Lophiostoma macrostomum CBS 122681

Class: Cofactor biosynthesis. Proteins placed by automatic annotation (unreviewed entries).

Other members. Genes: K491DRAFT_586716 (A0A6A6TRU7)
